# Meiosis - yeast - Malassezia japonica
KEGG pathway mjp04113
Organism: Malassezia japonica (Eukaryotes > Fungi > Basidiomycetes > Malasseziomycetes)
Genes are placed on KEGG's reference pathway by orthology. The organism may not use every step.
Only part of this genome's gene assignments is listed here.
Class: Cellular Processes > Cell growth and death

## Genes
MJAP1_000528 (85224177): checkpoint serine/threonine-protein kinase [K02178; EC 2.7.11.1]
MCM5 (85224196): DNA replication licensing factor MCM5 [K02209; EC 5.6.2.3]
chk1 (85226850): serine/threonine-protein kinase CHEK1 [K02216; EC 2.7.11.1]
MCM6 (85224770): DNA replication licensing factor MCM6 [K02542; EC 5.6.2.3]
PKA1 (85227681): protein kinase A [K04345; EC 2.7.11.11]
PPH1 (85226845): serine/threonine-protein phosphatase 2A catalytic subunit [K04382; EC 3.1.3.16]
CDC28_2 (85227933): cyclin-dependent kinase [K04563; EC 2.7.11.22]
GLC7 (85225890): serine/threonine-protein phosphatase PP1 catalytic subunit [K06269; EC 3.1.3.16]
TOR1 (85227864): serine/threonine-protein kinase mTOR [K07203; EC 2.7.11.1]
